One subsystem of EMBL GEMs Bacillus kribbensis DSM 17871, a genome-scale metabolic model of Bacillus kribbensis DSM 17871: 8 reactions and 5 genes.
The model file names no subsystems; reactions are grouped by the subsystem or pathway that their identifiers have in BiGG, VMH, KEGG or MetaCyc, so a group may be only a fragment of its pathway.

reaction | equation | compartment | EC | gene rule | PMID
Allantoinase | Allantoin + H2O => Allantoate + H+ | cytosol | 3.5.2.5 | WP_026692628.1 or WP_026695746.1 | -
Nitrate reductase (Ubiquinol-8) | Ubiquinol-8 [cytosol] + Nitrate [periplasm] => Ubiquinone-8 [cytosol] + H2O [periplasm] + Nitrite [periplasm] | several | - | - | -
Nitrite Reductase (Ubiquinole-8, periplasm) | 3 Ubiquinol-8 [cytosol] + 2 H+ [periplasm] + Nitrite [periplasm] => 3 Ubiquinone-8 [cytosol] + 2 H2O [periplasm] + Ammonium [periplasm] | several | - | - | -
Nitrite Reductase (Menaquinole-8, periplasm) | 3 Menaquinol 8 [cytosol] + 2 H+ [periplasm] + Nitrite [periplasm] => 3 Menaquinone 8 [cytosol] + 2 H2O [periplasm] + Ammonium [periplasm] | several | - | - | -
Nitric oxide dioxygenase | NADH + 2 Nitric oxide + 2 O2 => H+ + NAD+ + 2 Nitrate | cytosol | 1.14.12.17 | WP_026694887.1 | -
Ferredoxin-nitrate reductase | 2 H+ + Nitrate + 2 Reduced ferredoxin => H2O + Nitrite + 2 Oxidized ferredoxin | cytosol | 1.7.7.2 | WP_026694291.1 | -
Nitric oxide dioxygenase | NADPH + 2 Nitric oxide + 2 O2 => H+ + NADP+ + 2 Nitrate | cytosol | 1.14.12.17 | WP_026694887.1 | -
Ureidoglycolate hydrolase | 2 H+ + H2O + (-)-Ureidoglycolate => CO2 + Glyoxylate + 2 Ammonium | cytosol | 3.5.3.19 | WP_026695747.1 | -

Subsystem: Nitrogen metabolism